# Lysine biosynthesis - Sphingobacterium sp. DR205
KEGG pathway spdr00300
Organism: Sphingobacterium sp. DR205 (Prokaryotes > Bacteria > Bacteroidota > Sphingobacterium)
The steps and any description are KEGG's general ones. This genome's genes are matched to them by orthology.
Class: Metabolism > Amino acid metabolism

Lysine biosynthesis, DAP aminotransferase pathway, aspartate => lysine (module M00527, complete in this genome):
1. L-Aspartate => 4-Phospho-L-aspartate. ATP + L-Aspartate <=> ADP + 4-Phospho-L-aspartate (R00480, EC 2.7.2.4). Catalysed by aspartate kinase: G6053_13920, G6053_19850; bifunctional aspartokinase / homoserine dehydrogenase 1: thrA (G6053_26105).
2. 4-Phospho-L-aspartate => L-Aspartate 4-semialdehyde. L-Aspartate 4-semialdehyde + Orthophosphate + NADP+ <=> 4-Phospho-L-aspartate + NADPH + H+ (R02291, EC 1.2.1.11). Catalysed by aspartate-semialdehyde dehydrogenase: G6053_28990.
3. L-Aspartate 4-semialdehyde => (2S,4S)-4-Hydroxy-2,3,4,5-tetrahydrodipicolinate. L-Aspartate 4-semialdehyde + Pyruvate <=> (2S,4S)-4-Hydroxy-2,3,4,5-tetrahydrodipicolinate + H2O (R10147, EC 4.3.3.7). Catalysed by 4-hydroxy-tetrahydrodipicolinate synthase: G6053_05580, G6053_06970.
4. (2S,4S)-4-Hydroxy-2,3,4,5-tetrahydrodipicolinate => 2,3,4,5-Tetrahydrodipicolinate. 2,3,4,5-Tetrahydrodipicolinate + NAD+ + H2O <=> (2S,4S)-4-Hydroxy-2,3,4,5-tetrahydrodipicolinate + NADH + H+ (R04198, EC 1.17.1.8). Catalysed by 4-hydroxy-tetrahydrodipicolinate reductase: dapB (G6053_28535). Alternatively: 2,3,4,5-Tetrahydrodipicolinate + NADP+ + H2O <=> (2S,4S)-4-Hydroxy-2,3,4,5-tetrahydrodipicolinate + NADPH + H+ (R04199, EC 1.17.1.8). Catalysed by 4-hydroxy-tetrahydrodipicolinate reductase: dapB.
5. 2,3,4,5-Tetrahydrodipicolinate <=> LL-2,6-Diaminoheptanedioate. LL-2,6-Diaminoheptanedioate + 2-Oxoglutarate <=> 2,3,4,5-Tetrahydrodipicolinate + L-Glutamate + H2O (R07613, EC 2.6.1.83). Catalysed by LL-diaminopimelate aminotransferase: G6053_09265.
6. LL-2,6-Diaminoheptanedioate <=> meso-2,6-Diaminoheptanedioate (R02735, EC 5.1.1.7). Catalysed by diaminopimelate epimerase: G6053_28460.
7. meso-2,6-Diaminoheptanedioate => L-Lysine. meso-2,6-Diaminoheptanedioate <=> L-Lysine + CO2 (R00451, EC 4.1.1.20). Catalysed by diaminopimelate decarboxylase: lysA (G6053_19845).

Lysine biosynthesis, succinyl-DAP pathway, aspartate => lysine (module M00016, partly present):
1. L-Aspartate => 4-Phospho-L-aspartate. Reaction R00480 (G6053_13920, G6053_19850, thrA), as in step 1 of module M00527.
2. 4-Phospho-L-aspartate => L-Aspartate 4-semialdehyde. Reaction R02291 (G6053_28990), as in step 2 of module M00527.
3. L-Aspartate 4-semialdehyde => (2S,4S)-4-Hydroxy-2,3,4,5-tetrahydrodipicolinate. Reaction R10147 (G6053_05580, G6053_06970), as in step 3 of module M00527.
4. (2S,4S)-4-Hydroxy-2,3,4,5-tetrahydrodipicolinate => 2,3,4,5-Tetrahydrodipicolinate. Reaction R04198 (dapB), as in step 4 of module M00527. Alternatively: Reaction R04199 (dapB), as in step 4 of module M00527.
5. 2,3,4,5-Tetrahydrodipicolinate => N-Succinyl-2-L-amino-6-oxoheptanedioate. Succinyl-CoA + 2,3,4,5-Tetrahydrodipicolinate + H2O <=> CoA + N-Succinyl-2-L-amino-6-oxoheptanedioate (R04365, EC 2.3.1.117). Catalysed by 2,3,4,5-tetrahydropyridine-2,6-dicarboxylate N-succinyltransferase: G6053_02060.
6. N-Succinyl-2-L-amino-6-oxoheptanedioate <=> N-Succinyl-LL-2,6-diaminoheptanedioate. N-Succinyl-LL-2,6-diaminoheptanedioate + 2-Oxoglutarate <=> N-Succinyl-2-L-amino-6-oxoheptanedioate + L-Glutamate (R04475, EC 2.6.1.17). Catalysed by acetylornithine/N-succinyldiaminopimelate aminotransferase: G6053_02930, G6053_24385.
7. N-Succinyl-LL-2,6-diaminoheptanedioate => LL-2,6-Diaminoheptanedioate. Reaction R02734. No gene is listed for this step.
8. LL-2,6-Diaminoheptanedioate <=> meso-2,6-Diaminoheptanedioate. Reaction R02735 (G6053_28460), as in step 6 of module M00527.
9. meso-2,6-Diaminoheptanedioate => L-Lysine. Reaction R00451 (lysA), as in step 7 of module M00527.

Further reactions:
meso-2,6-Diaminoheptanedioate => UDP-N-acetylmuramoyl-L-alanyl-gamma-D-glutamyl-meso-2,6-diaminopimelate. ATP + UDP-N-acetylmuramoyl-L-alanyl-D-glutamate + meso-2,6-Diaminoheptanedioate <=> ADP + Orthophosphate + UDP-N-acetylmuramoyl-L-alanyl-gamma-D-glutamyl-meso-2,6-diaminopimelate (R02788, EC 6.3.2.13). Catalysed by UDP-N-acetylmuramoyl-L-alanyl-D-glutamate--2,6-diaminopimelate ligase: G6053_24145.
UDP-N-acetylmuramoyl-L-alanyl-gamma-D-glutamyl-meso-2,6-diaminopimelate => UDP-N-acetylmuramoyl-L-alanyl-D-glutamyl-6-carboxy-L-lysyl-D-alanyl-D-alanine. ATP + UDP-N-acetylmuramoyl-L-alanyl-gamma-D-glutamyl-meso-2,6-diaminopimelate + D-Alanyl-D-alanine <=> ADP + Orthophosphate + UDP-N-acetylmuramoyl-L-alanyl-D-glutamyl-6-carboxy-L-lysyl-D-alanyl-D-alanine (R04617, EC 6.3.2.10). Catalysed by Alr-MurF fusion protein: G6053_05530; UDP-N-acetylmuramoyl-tripeptide--D-alanyl-D-alanine ligase: G6053_29240.
L-Homoserine <=> L-Aspartate 4-semialdehyde. L-Homoserine + NAD+ <=> L-Aspartate 4-semialdehyde + NADH + H+ (R01773, EC 1.1.1.3). Catalysed by homoserine dehydrogenase: G6053_10900; bifunctional aspartokinase / homoserine dehydrogenase 1: thrA.
L-Homoserine <=> L-Aspartate 4-semialdehyde. L-Homoserine + NADP+ <=> L-Aspartate 4-semialdehyde + NADPH + H+ (R01775, EC 1.1.1.3). Catalysed by homoserine dehydrogenase: G6053_10900; bifunctional aspartokinase / homoserine dehydrogenase 1: thrA.

Modules complete in this genome:
Lysine biosynthesis, DAP aminotransferase pathway, aspartate => lysine (M00527)
